L-tryptophan biosynthesis in Ferrimonas lipolytica

Class: Amino-acid biosynthesis. Proteins placed by automatic annotation (unreviewed entries).

Sub-pathway: L-tryptophan from chorismate
Step 1 of 5: anthranilate synthase (EC 4.1.3.27). Genes: HER31_02625 (A0A6H1UDJ3)
  chorismate + L-glutamine = anthranilate + pyruvate + L-glutamate + H(+) [RHEA:21732]
Step 2 of 5: anthranilate phosphoribosyltransferase (EC 2.4.2.18). Genes: trpD (HER31_02615, A0A6H1UBB0)
  N-(5-phospho-beta-D-ribosyl)anthranilate + diphosphate = 5-phospho-alpha-D-ribose 1-diphosphate + anthranilate [RHEA:11768]
Step 4 of 5: indole-3-glycerol-phosphate synthase (EC 4.1.1.48); phosphoribosylanthranilate isomerase (EC 5.3.1.24). Genes: trpCF (HER31_02610, A0A6H1UB50)
  1-(2-carboxyphenylamino)-1-deoxy-D-ribulose 5-phosphate + H(+) = (1S,2R)-1-C-(indol-3-yl)glycerol 3-phosphate + CO2 + H2O [RHEA:23476]
  N-(5-phospho-beta-D-ribosyl)anthranilate = 1-(2-carboxyphenylamino)-1-deoxy-D-ribulose 5-phosphate [RHEA:21540]
Step 5 of 5: tryptophan synthase (EC 4.2.1.20). Genes: trpA (HER31_02600, A0A6H1U9Z0), trpB (HER31_02605, A0A6H1UAL1)
  (1S,2R)-1-C-(indol-3-yl)glycerol 3-phosphate + L-serine = D-glyceraldehyde 3-phosphate + L-tryptophan + H2O [RHEA:10532]
